A KEGG organism pathway
Organism: Pantoea jilinensis (Prokaryotes > Bacteria > Enterobacteria > Pantoea)
Derived from the reference map by orthology, which does not show that the pathway is active here.

Reaction sequence 1:
(1) D-Galactose <=> alpha-D-Galactose (R10619, EC 5.1.3.3). Catalysed by aldose 1-epimerase: galM (KTJ90_13525).
(2) alpha-D-Galactose => alpha-D-Galactose 1-phosphate. ATP + alpha-D-Galactose <=> ADP + alpha-D-Galactose 1-phosphate (R01092, EC 2.7.1.6). Catalysed by galactokinase: galK (KTJ90_13520).
(3) alpha-D-Galactose 1-phosphate + UDP-glucose <=> UDP-alpha-D-galactose + D-Glucose 1-phosphate. UDP-glucose + alpha-D-Galactose 1-phosphate <=> D-Glucose 1-phosphate + UDP-alpha-D-galactose (R00955, EC 2.7.7.12). Catalysed by UDPglucose--hexose-1-phosphate uridylyltransferase: galT (KTJ90_13515).
(4) UDP-alpha-D-galactose <=> UDP-glucose. UDP-glucose <=> UDP-alpha-D-galactose (R00291, EC 5.1.3.2). Catalysed by UDP-glucose 4-epimerase: galE (KTJ90_06595).

Further reactions:
* UDP-alpha-D-galactose <=> UDP-alpha-D-galactofuranose (R00505, EC 5.4.99.9). Catalysed by UDP-galactopyranose mutase: KTJ90_14065.
* D-Tagatose 6-phosphate <=> D-Tagatose 1,6-bisphosphate. D-Tagatose 6-phosphate + ATP <=> D-Tagatose 1,6-bisphosphate + ADP (R03236, EC 2.7.1.11). Catalysed by 6-phosphofructokinase 1: KTJ90_09995, pfkA (KTJ90_00735).
* D-Tagatose 6-phosphate <=> D-Tagatose 1,6-bisphosphate. CTP + D-Tagatose 6-phosphate <=> CDP + D-Tagatose 1,6-bisphosphate (R03237, EC 2.7.1.11). Catalysed by 6-phosphofructokinase 1: KTJ90_09995, pfkA.
* D-Tagatose 6-phosphate <=> D-Tagatose 1,6-bisphosphate. UTP + D-Tagatose 6-phosphate <=> UDP + D-Tagatose 1,6-bisphosphate (R03238, EC 2.7.1.11). Catalysed by 6-phosphofructokinase 1: KTJ90_09995, pfkA.
* D-Tagatose 6-phosphate <=> D-Tagatose 1,6-bisphosphate. ITP + D-Tagatose 6-phosphate <=> IDP + D-Tagatose 1,6-bisphosphate (R03239, EC 2.7.1.11). Catalysed by 6-phosphofructokinase 1: KTJ90_09995, pfkA.
* Lactose => alpha-D-Glucose + D-Galactose. Lactose + H2O <=> alpha-D-Glucose + D-Galactose (R01678, EC 3.2.1.23). Catalysed by beta-galactosidase: KTJ90_14890.
* alpha-D-Glucose <=> alpha-D-Glucose 6-phosphate. ATP + alpha-D-Glucose <=> ADP + alpha-D-Glucose 6-phosphate (R01786, EC 2.7.1.2). Catalysed by glucokinase: glk (KTJ90_05530).
* Galactan => D-Galactose. Galactan + H2O <=> D-Galactose + Galactan (R01105, EC 3.2.1.23). Catalysed by beta-galactosidase: KTJ90_14890; beta-galactosidase: KTJ90_21155, KTJ90_21425.
* Sucrose => D-Glucose + D-Fructose. Sucrose + H2O <=> D-Fructose + D-Glucose (R00801, EC 3.2.1.20, 3.2.1.26). Catalysed by alpha-glucosidase: KTJ90_03290; beta-fructofuranosidase: KTJ90_19270.
* Raffinose => Melibiose. Raffinose + H2O <=> Melibiose + D-Fructose (R02410, EC 3.2.1.26). Catalysed by beta-fructofuranosidase: KTJ90_19270.
* Stachyose => D-Gal alpha 1->6D-Gal alpha 1->6D-Glucose. Stachyose + H2O <=> D-Gal alpha 1->6D-Gal alpha 1->6D-Glucose + D-Fructose (R03635, EC 3.2.1.26). Catalysed by beta-fructofuranosidase: KTJ90_19270.
* D-Glucose 1-phosphate <=> UDP-glucose. UTP + D-Glucose 1-phosphate <=> Diphosphate + UDP-glucose (R00289, EC 2.7.7.9). Catalysed by UTP--glucose-1-phosphate uridylyltransferase: galF (KTJ90_06590), galU (KTJ90_08835).
* D-Glucose 1-phosphate <=> alpha-D-Glucose 6-phosphate (R00959, EC 5.4.2.2). Catalysed by phosphoglucomutase: pgm (KTJ90_13760).

Compounds on the reference map, across all species:
UDP-glucose; D-Glucose; UDP-alpha-D-galactose; D-Fructose 6-phosphate; Sucrose; D-Fructose; D-Glucose 1-phosphate; Glycerone phosphate; Glycerol; D-Glyceraldehyde 3-phosphate; D-Galactose; myo-Inositol; D-Mannose; Lactose; alpha-D-Glucose; alpha-D-Galactose 1-phosphate; Raffinose; D-Glyceraldehyde; alpha-D-Glucose 6-phosphate; D-Sorbitol; D-Tagatose; D-Galactonate; alpha-D-Galactose; D-Tagatose 6-phosphate; D-Galactose 6-phosphate; N-Acetyl-D-galactosamine; 2-Dehydro-3-deoxy-D-galactonate; alpha-D-Galactosyl-(1->3)-1D-myo-inositol; 2-Dehydro-3-deoxy-6-phospho-D-galactonate; Stachyose; Galactitol; D-Galactosamine; D-Galactono-1,5-lactone; D-Galactono-1,4-lactone; UDP-alpha-D-galactofuranose; D-Tagatose 1,6-bisphosphate; Lactose 6'-phosphate; Melibiitol; Epimelibiose; 3-beta-D-Galactosyl-sn-glycerol; Melibiose; D-Gal alpha 1->6D-Gal alpha 1->6D-Glucose; Galactan; Galactitol 1-phosphate; N-Acetyl-D-galactosamine 6-phosphate; D-Galactosamine 6-phosphate

Name of this pathway: Galactose metabolism - Pantoea jilinensis
KEGG pathway pji00052
Class: Metabolism > Carbohydrate metabolism

Modules complete in this genome:
* Galactose degradation, Leloir pathway, galactose => alpha-D-glucose-1P (M00632)
* UDP-Gal biosynthesis, Gal => UDP-Gal (M00554)
* UDP-Galf biosynthesis, UDP-Glc => UDP-Galf (M01004)

Related pathways:
* Glycolysis / Gluconeogenesis; Pentose phosphate pathway; Pentose and glucuronate interconversions; Fructose and mannose metabolism; Amino sugar and nucleotide sugar metabolism
